Lysosome - Gordonia phthalatica
KEGG pathway goq04142
Organism: Gordonia phthalatica (Prokaryotes > Bacteria > Actinomycetota > Gordonia)
Projected from a reference pathway through KEGG orthologs, so not all of it need apply to this organism.
Only part of this genome's gene assignments is listed here.
Class: Cellular Processes > Transport and catabolism

Lysosomes are membrane-delimited organelles in animal cells serving as the cell's main digestive compartment to which all sorts of macromolecules are delivered for degradation. They contain more than 40 hydrolases in an acidic environment (pH of about 5). After synthesis in the ER, lysosomal enzymes are decorated with mannose-6-phosphate residues, which are recognized by mannose-6-phosphate receptors in the trans-Golgi network. They are packaged into clathrin-coated vesicles and are transported to late endosomes. Substances for digestion are acquired by the lysosomes via a series of processes including endocytosis, phagocytosis, and autophagy.

Genes
* ACH46_18855: phosphoesterase [K14379; EC 3.1.3.2]
